Organism: Utricularia gibba
Source: MapMan bin assignment (PLAZA 5.0)

Genes assigned to this bin (2):
- unitig_26.g8973
- unitig_749.g14096

MapMan bin: Coenzyme metabolism > chlorophyll metabolism > chlorophyll catabolism > chlorophyll b reductase complex > component NYC1
Identifier: 7.13.2.4.1
Parent bin: Coenzyme metabolism > chlorophyll metabolism > chlorophyll catabolism > chlorophyll b reductase complex
